EMBL GEMs Treponema berlinense ATCC BAA 909: Lysine biosynthesis
Organism: Treponema berlinense ATCC BAA 909
3 reactions and 1 gene.
The model file names no subsystems; reactions are grouped by the subsystem or pathway that their identifiers have in BiGG, VMH, KEGG or MetaCyc, so a group may be only a fragment of its pathway.

1. L-2,3,4,5-tetrahydrodipicolinate N2-acetyltransferase, EC 2.3.1.89
   Acetyl-CoA + H2O + 2,3,4,5-Tetrahydrodipicolinate → Coenzyme A + N-Acetyl-L-2-amino-6-oxopimelate  (cytosol)

2. E N-acetyl-L,L-diaminopimelate aminotransferase, EC 2.6.1.-
   L-Glutamate + N-Acetyl-L-2-amino-6-oxopimelate ⇌ 2-Oxoglutarate + N6-Acetyl-LL-2,6-diaminoheptanedioate  (cytosol)
   Genes: B5D47_RS07000

3. N-acetyl-L,L-diaminopimelate deacetylase, EC 3.5.1.47
   H2O + N6-Acetyl-LL-2,6-diaminoheptanedioate ⇌ LL-2,6-Diaminoheptanedioate + Acetate  (cytosol)